Organism: Aureimonas pseudogalii. Proteins placed by automatic annotation (unreviewed entries).

Member: UDP-glucose 4-epimerase (EC 5.1.3.2). Genes: GGR04_001238 (A0A7W6E9W8)
  UDP-alpha-D-glucose = UDP-alpha-D-galactose [RHEA:22168]

Pathway: galactose metabolism (carbohydrate metabolism) in Aureimonas pseudogalii.
